UDP-β-L-rhamnose biosynthesis

Organism: Anacardium occidentale
Source: CashewCyc enzyme list, placed on PMN pathways by enzyme name (computationally predicted pathway/genome database)

Identifier: PWY-3261
Synonyms: UDP-L-rhamnose biosynthesis
Pathway class: UDP-sugar Biosynthesis
Part of: UDP-sugars interconversion
Evidence in the reference record: computational

Summary (from the reference record of this pathway):
General Information: L-Rhamnose is a component of the plant cell wall pectic polysaccharides rhamnogalacturonan I and rhamnogalacturonan II and is also present in diverse secondary metabolites incliding anthocyanins, flavonoids and triterpenoids. Rhamnosyl transferases have been shown to utilize UDP-β-L-rhamnose as the donor substrate [PMID 1939145, 15020741], although in mung bean (Vigna radiata), both dTDP-β-L-Rhamnose and UDP-β-L-rhamnose were reported to act as sugar donors for the rhamnosylation of flavonoids [PMID 13864832]. In general UDP-D-glucose is used in plants rather than dTDP-D-glucose as a precursor in the de novo synthesis of L-rhamnose. Pathway Characteristics: Although the biosynthesis of UDP-L-rhamnose from UDP-D-glucose in Arabidopsis is thought to occur in one step through trifunctional enzymes (see reaction UDP-α-D-glucose + NADPH + H+ = UDP-L-rhamnose + NADP+ + H2O) [PMID 11554483], a second route has been postulated which presumes two enzymatic steps: first the conversion of UDP-D-glucose into UDP-4-keto-6-deoxy-L-mannose via an unidentified UDP-D-glucose-4,6-dehydratase followed by a final conversion to UDP-L-rhamnose via NRS/ER, an enzyme which has been shown to be able to catalyse in vitro the conversion of UDP-4-keto-6-deoxy-L-mannose into UDP-L-rhamnose [PMID 15020741]. To date RHM1 (a paralog of MUM4 which has been postulated to have the trifunctional activity mention hereabove) has been shown to possess a dehydratase domain that can catalyze the conversion of UDP-D-glucose into the reaction intermediate UDP-4-dehydro-6-deoxy-D-glucose; the enzyme could not however be fully expressed in E. coli [PMID 16766693].

Reactions in order:
1. UDP-α-D-glucose => H2O + UDP-4-dehydro-6-deoxy-α-D-glucose (EC 4.2.1.76; UDP-GLUCOSE-46-DEHYDRATASE-RXN)
   enzyme: UDP-glucose 4,6-dehydratase, encoded by Anaoc.0020s0476, Anaoc.0002s1268, Anaoc.0001s2062, Anaoc.0006s1167, Anaoc.0013s0180
2. UDP-4-dehydro-6-deoxy-α-D-glucose <=> UDP-4-dehydro-β-L-rhamnose (EC 5.1.3; RXN-18332)
   enzyme: UDP-4-dehydro-6-deoxy-alpha-D-glucose 3,5-epimerase, encoded by Anaoc.0020s0476, Anaoc.1223s0002, Anaoc.0002s1268, Anaoc.0001s2062, Anaoc.0004s0677, Anaoc.0006s1167, Anaoc.0013s0180, Anaoc.0015s0480
3. UDP-4-dehydro-β-L-rhamnose + NADPH + H+ => UDP-β-L-rhamnose + NADP+ (EC 1.1.1; RXN-10740)
   enzyme: UDP-4-keto-rhamnose-4-keto-reductase, encoded by Anaoc.0020s0476, Anaoc.1223s0002, Anaoc.0002s1268, Anaoc.0001s2062, Anaoc.0004s0677, Anaoc.0006s1167, Anaoc.0013s0180, Anaoc.0015s0480

Genes (8): Anaoc.0020s0476, Anaoc.0002s1268, Anaoc.0001s2062, Anaoc.0006s1167, Anaoc.0013s0180, Anaoc.1223s0002, Anaoc.0004s0677, Anaoc.0015s0480
